Photosynthesis > photophosphorylation > ATP synthase complex > membrane CF0 subcomplex
Elaeis guineensis, MapMan bin assignment (PLAZA 5.0)

Identifier: 1.1.9.1
Parent bin: Photosynthesis > photophosphorylation > ATP synthase complex
Child terms with annotated genes: Photosynthesis > photophosphorylation > ATP synthase complex > membrane CF0 subcomplex > subunit b_ (1)

Photosynthesis > photophosphorylation > ATP synthase complex > membrane CF0 subcomplex > subunit b_ (1):
p5.00_sc00130_p0033
